EMBL GEMs Salinicoccus alkaliphilus DSM 16010: TCA cycle
Organism: Salinicoccus alkaliphilus DSM 16010
4 reactions and 7 genes.
The model file names no subsystems; reactions are grouped by the subsystem or pathway that their identifiers have in BiGG, VMH, KEGG or MetaCyc, so a group may be only a fragment of its pathway.

1. 2-oxoglutarate synthase (rev), EC 1.2.7.3
   2-Oxoglutarate + CoA + H+ + Oxidized ferredoxin => CO2 + Succinyl-CoA + Reduced ferredoxin  (cytosol)
   Genes: WP_072708232.1 and WP_072708234.1

2. Pyruvate carboxylase, EC 6.4.1.1
   ATP + Bicarbonate + Pyruvate => ADP + H+ + Oxaloacetate + Phosphate  (cytosol)
   Genes: WP_072708501.1

3. Pyruvate dehydrogenase (dihydrolipoamide dehydrogenase) reversible, EC 1.8.1.4
   NAD+ + Dihydrolipoamide => H+ + NADH + Lipoamide  (cytosol)
   Genes: WP_072707819.1 or WP_072708543.1 or WP_072710933.1

4. Oxoglutarate dehydrogenase (lipoamide), EC 1.2.4.2
   2-Oxoglutarate + H+ + Lipoamide <=> CO2 + S Succinyldihydrolipoamide  (cytosol)
   Genes: WP_072707681.1

Genes: WP_072707681.1, WP_072708232.1, WP_072708234.1, WP_072708501.1, WP_072707819.1, WP_072708543.1, WP_072710933.1